Hydrolases: acting on carbon-nitrogen bonds, other than peptide bonds (EC 3.5) in the metabolic network bigg_iPC815 of Yersinia pestis

- Glutaminase (GLUNpp): L-glutamine + H2O => NH4(+) + L-glutamate [periplasmic space]. Genes: YPO2161. EC 3.5.1.2, 6.3.4.2, 6.3.5.5, 4.3.3.6
- Glutaminase (GLUN): L-glutamine + H2O => NH4(+) + L-glutamate [cytoplasm]. Genes: YPO1939. EC 3.5.1.2
- Nicotinamidase (NNAM): nicotinamide + H2O => nicotinate + NH4(+) [cytoplasm]. Genes: YPO2160. EC 3.5.1.19
- Succinylarginine dihydrolase (SADH): N(2)-succinyl-L-arginine + 2 H(+) + 2 H2O => N(2)-succinyl-L-ornithine + CO2 + 2 NH4(+) [cytoplasm]. Genes: YPO1965. EC 3.5.3.23
- Succinyl-diaminopimelate desuccinylase (SDPDS): N-succinyl-(2S,6S)-2,6-diaminopimelate + H2O => succinate + (2S,6S)-2,6-diaminopimelate [cytoplasm]. Genes: YPO3053. EC 3.5.1.18
- Succinylglutamate desuccinylase (SGDS): N-succinyl-L-glutamate + H2O => succinate + L-glutamate [cytoplasm]. Genes: YPO1966. EC 3.5.1.96
- Phosphoribosyl-AMP cyclohydrolase (PRAMPC): 1-(5-Phosphoribosyl)-AMP + H2O => 1-(5-phospho-beta-D-ribosyl)-5-[(5-phospho-beta-D-ribosylamino)methylideneamino]imidazole-4-carboxamide + 3 H(+) [cytoplasm]. Genes: YPO1542. EC 3.5.4.19
- DCTP deaminase (DCTPD): H(+) + dCTP + H2O => dUTP + NH4(+) [cytoplasm]. Genes: YPO1525. EC 3.5.4.13
- IMP cyclohydrolase (IMPC): IMP + H2O <=> 5-formamido-1-(5-phospho-D-ribosyl)imidazole-4-carboxamide [cytoplasm]. Genes: YPO3728. EC 3.5.4.10, 2.1.2.3
- Methenyltetrahydrofolate cyclohydrolase (MTHFC): (6R)-10-formyltetrahydrofolate + H(+) <=> (6R)-5,10-methenyltetrahydrofolate + H2O [cytoplasm]. Genes: YPO2824. EC 3.5.4.9
- Glucosamine-6-phosphate deaminase (G6PDA): alpha-D-glucosamine 6-phosphate + H2O => beta-D-fructose 6-phosphate + NH4(+) [cytoplasm]. Genes: YPO2627. EC 3.5.99.6
- Cytosine deaminase (CSND): H(+) + cytosine + H2O => uracil + NH4(+) [cytoplasm]. Genes: YPO0162. EC 3.5.4.1
- GTP cyclohydrolase II (25drapp) (GTPCII2): GTP + 3 H2O => 2,5-diamino-6-hydroxy-4-(5-phosphoribosylamino)-pyrimidine + diphosphate + 2 H(+) + formate [cytoplasm]. Genes: YPO2222. EC 3.5.4.25
- Diaminohydroxyphosphoribosylaminopryrimidine deaminase (25drapp) (DHPPDA2): 2,5-diamino-6-hydroxy-4-(5-phosphoribosylamino)-pyrimidine + H(+) + H2O => 5-amino-6-(5-phospho-D-ribosylamino)uracil + NH4(+) [cytoplasm]. Genes: YPO3183. EC 3.5.4.26
- GTP cyclohydrolase I (GTPCI): GTP + H2O => 7,8-dihydroneopterin 3'-triphosphate + H(+) + formate [cytoplasm]. Genes: YPO1505. EC 3.5.4.16
- N-acetylglucosamine-6-phosphate deacetylase (AGDC): N-acetyl-beta-D-glucosamine 6-phosphate + H2O => alpha-D-glucosamine 6-phosphate + acetate [cytoplasm]. Genes: YPO2626. EC 3.5.1.25
- Cytidine deaminase (CYTD): cytidine + H(+) + H2O => uridine + NH4(+) [cytoplasm]. Genes: YPO1512. EC 3.5.4.5
- UDP-3-O-acetylglucosamine deacetylase (UHGADA): UDP-3-O-(3-hydroxytetradecanoyl)-N-acetylglucosamine + H2O => UDP-3-O-[(3R)-3-hydroxytetradecanoyl]-alpha-D-glucosamine + acetate [cytoplasm]. Genes: YPO0561. EC 3.5.1.108
- L-asparaginase (ASNNpp): L-asparagine + H2O => L-aspartate + NH4(+) [periplasmic space]. Genes: YPO2161. EC 3.5.1.1
- Acetylornithine deacetylase (ACODA): N(2)-acetyl-L-ornithine + H2O => acetate + L-ornithine [cytoplasm]. Genes: YPO3928. EC 3.5.1.16
- Allantoate amidohydrolase (ALLTAMH): 2 H(+) + allantoate + 2 H2O => CO2 + 2 NH4(+) + (S)-ureidoglycolate [cytoplasm]. Genes: YPO3249. EC 3.5.3.9
- Deoxycytidine deaminase (DCYTD): H(+) + 2'-deoxycytidine + H2O => 2'-deoxyuridine + NH4(+) [cytoplasm]. Genes: YPO1512. EC 3.5.4.5
- Dihydroorotase (DHORTS): (S)-dihydroorotate + H2O <=> N-carbamoyl-L-aspartate + H(+) [cytoplasm]. Genes: YPO1587. EC 3.5.2.3
